Organism: Coffea canephora
Source: MapMan bin assignment (PLAZA 5.0)

Genes assigned to this bin (1):
- Cc02_g32140

MapMan bin: Coenzyme metabolism > chlorophyll metabolism > chlorophyll catabolism > chlorophyll b reductase complex > component NOL
Identifier: 7.13.2.4.2
Parent bin: Coenzyme metabolism > chlorophyll metabolism > chlorophyll catabolism > chlorophyll b reductase complex
